A KEGG organism pathway
Organism: Rickettsia asembonensis (Prokaryotes > Bacteria > Alphaproteobacteria > Rickettsia)
Genes are placed on KEGG's reference pathway by orthology. The organism may not use every step.
Only part of this genome's gene assignments is listed here.

## Reactions
Succinate + Quinone => Fumarate + Hydroquinone. Quinone + Succinate <=> Hydroquinone + Fumarate (R02164, EC 1.3.5.1). Catalysed by succinate dehydrogenase flavoprotein subunit: PG979_000728.
Ubiquinone + NADH + H+ => Ubiquinol + NAD+. Ubiquinone + NADH + H+ + 4 H+ <=> Ubiquinol + NAD+ + 4 H+ (R11945, EC 7.1.1.2). Catalysed by NADH-quinone oxidoreductase subunit E: PG979_001107; NADH-quinone oxidoreductase subunit I: PG979_000359; NADH-quinone oxidoreductase subunit J: PG979_000352.

## Other genes on the map
PG979_000576: ATP synthase subunit c [K02110]
PG979_000366: ATP synthase epsilon chain, sodium ion specific [K02114]
PG979_000927: hypothetical protein [K08738]

This pathway is Oxidative phosphorylation - Rickettsia asembonensis.
KEGG pathway rase00190
Class: Metabolism > Energy metabolism

## Modules complete in this genome
NADH:quinone oxidoreductase, prokaryotes (M00144)
Succinate dehydrogenase, prokaryotes (M00149)
